Glycine biosynthesis in Nitrosomonas aestuarii

Class: Amino-acid biosynthesis. Proteins placed by automatic annotation (unreviewed entries).

Sub-pathway: glycine from L-serine
Step 1 of 1: glycine hydroxymethyltransferase (EC 2.1.2.1). Genes: glyA (SAMN05216302_101665, A0A1I4CLK6)
  (6R)-5,10-methylene-5,6,7,8-tetrahydrofolate + glycine + H2O = (6S)-5,6,7,8-tetrahydrofolate + L-serine [RHEA:15481]
